LPS lipid A biosynthesis in Thalassotalea algicola

Class: Bacterial outer membrane biogenesis. Proteins placed by automatic annotation (unreviewed entries).

Member: UDP-N-acetylglucosamine diphosphorylase (EC 2.7.7.23); glucosamine-1-phosphate N-acetyltransferase (EC 2.3.1.157). Genes: glmU (HII17_04345, A0A7Y0Q788)
  N-acetyl-alpha-D-glucosamine 1-phosphate + UTP + H(+) = UDP-N-acetyl-alpha-D-glucosamine + diphosphate [RHEA:13509]
  alpha-D-glucosamine 1-phosphate + acetyl-CoA = N-acetyl-alpha-D-glucosamine 1-phosphate + CoA + H(+) [RHEA:13725]
Member: UDP-3-O-(3-hydroxymyristoyl)glucosamine N-acyltransferase (EC 2.3.1.191). Genes: lpxD (HII17_17000, A0A7Y0LEV1)
  a UDP-3-O-[(3R)-3-hydroxyacyl]-alpha-D-glucosamine + a (3R)-hydroxyacyl-[ACP] = a UDP-2-N,3-O-bis[(3R)-3-hydroxyacyl]-alpha-D-glucosamine + holo-[ACP] + H(+) [RHEA:53836]
Member: lipid-A-disaccharide synthase (EC 2.4.1.182). Genes: lpxB (HII17_16985, A0A7Y0LHA8)
  a lipid X + a UDP-2-N,3-O-bis[(3R)-3-hydroxyacyl]-alpha-D-glucosamine = a lipid A disaccharide + UDP + H(+) [RHEA:67828]
